A KEGG organism pathway
Organism: Tatumella sp. TA1 (Prokaryotes > Bacteria > Enterobacteria > Tatumella)
Derived from the reference map by orthology, which does not show that the pathway is active here.
Only part of this genome's gene assignments is listed here.

[Reactions]
L-Methionine => S-Adenosyl-L-methionine. Orthophosphate + Diphosphate + S-Adenosyl-L-methionine <=> ATP + L-Methionine + H2O (R00177, EC 2.5.1.6). Catalysed by S-adenosylmethionine synthetase: metK (EFZ10_12500).

This pathway is Biosynthesis of various plant secondary metabolites - Tatumella sp. TA1.
KEGG pathway tatu00999
Class: Metabolism > Biosynthesis of other secondary metabolites
